# Protein homeostasis > ubiquitin-proteasome system > N-degron pathways > Ac/N-degron pathway > Doa10 E3 ubiquitin ligase complex > E2 ubiquitin-conjugating component Ubc33/34

Organism: Utricularia gibba
Source: MapMan bin assignment (PLAZA 5.0)

Genes assigned to this bin (1):
- unitig_26.g8911

Identifier: 19.2.1.1.1.3
Parent bin: Protein homeostasis > ubiquitin-proteasome system > N-degron pathways > Ac/N-degron pathway > Doa10 E3 ubiquitin ligase complex
